A KEGG organism pathway
Organism: Shewanella decolorationis (Prokaryotes > Bacteria > other Gammaproteobacteria > Shewanella)
The steps and any description are KEGG's general ones. This genome's genes are matched to them by orthology.

[Interactions and regulation (reference wiring, genes placed by orthology)]
- ptsP activates D0436_11820 [ptsH] by phosphorylation.
- D0436_11820 [ptsH] activates the complex of crr + D0436_15020 [ptsG] and crr by phosphorylation.
- The complex of crr + D0436_15020 [ptsG] is linked to D-Glucose 6-phosphate (relation type not given).
- crr is linked to Maltose 6'-phosphate/D-Glucose 6-phosphate (relation type not given).
- crr is linked to Arbutin 6-phosphate/Salicin 6-phosphate/6-Phospho-beta-D-glucosyl-(1,4)-D-glucose (relation type not given).
- crr is linked to N-Acetylmuramic acid 6-phosphate (relation type not given).
- crr is linked to alpha,alpha'-Trehalose 6-phosphate (relation type not given).
- D-Glucose is linked to the complex of crr + D0436_15020 [ptsG] (relation type not given).
- Maltose/D-Glucose is linked to crr (relation type not given).
- ptsP activates D0436_18840 [ptsO] by phosphorylation.
- D0436_18840 [ptsO] activates ptsN by phosphorylation.
- Arbutin/Salicin/Cellobiose is linked to crr (relation type not given).
- Nitrogen is linked to ptsN (relation type not given).
- alpha,alpha-Trehalose is linked to crr (relation type not given).
- N-Acetylmuramate is linked to crr (relation type not given).

[Genes]
- ptsP (D0436_11825): phosphoenolpyruvate--protein phosphotransferase [K08483; EC 2.7.3.9]
- D0436_11820: HPr family phosphocarrier protein [K02784]
- crr (D0436_11830): PTS glucose transporter subunit IIA [K02777; EC 2.7.1.-]
- D0436_15020: PTS transporter subunit EIIC [K02779; EC 2.7.1.199]
- ptsP (D0436_16120): phosphoenolpyruvate--protein phosphotransferase [K08484; EC 2.7.3.9]
- D0436_18840: HPr family phosphocarrier protein [K08485]
- ptsN (D0436_18830): PTS IIA-like nitrogen regulatory protein PtsN [K02806; EC 2.7.1.-]

The pathway described above: Phosphotransferase system (PTS) - Shewanella decolorationis
KEGG pathway sdeo02060
Class: Environmental Information Processing > Membrane transport
